One subsystem of Path2Models BMID000000140783, a genome-scale metabolic model of Cupriavidus taiwanensis LMG 19424: 1 reaction and 3 genes.
The model assigns no subsystems; reactions are grouped by the KEGG pathway of their KEGG reaction, so a group may be only a fragment of its pathway. Arrows are two-way because the pipeline did not curate directions.

- 2 H(+) + NADH(2-) + flavin mononucleotide <=> FMNH2 + NAD(+) in the intracellular. FMNH2:NAD+ oxidoreductase (EC 1.5.1.-, 1.5.1.29, 1.5.1.39, 1.5.1.41, 1.5.1.42), encoded by ssuE or msuE or MetaCyc_GJNE_5423_MONOMER.

Genes: ssuE, msuE, MetaCyc_GJNE_5423_MONOMER

Subsystem: Biosynthesis of type II polyketide products